Organism: Allobrachymonas denitrificans DSM 15123. Proteins placed by automatic annotation (unreviewed entries).

Sub-pathway: (S)-tetrahydrodipicolinate from L-aspartate
Step 1 of 4: aspartate kinase (EC 2.7.2.4). Genes: SAMN02745977_01923 (A0A1H8J158)
  L-aspartate + ATP = 4-phospho-L-aspartate + ADP [RHEA:23776]
Step 2 of 4: aspartate-semialdehyde dehydrogenase (EC 1.2.1.11). Genes: asd (SAMN02745977_00623, A0A1H8EAM2)
  L-aspartate 4-semialdehyde + phosphate + NADP(+) = 4-phospho-L-aspartate + NADPH + H(+) [RHEA:24284]
Step 3 of 4: 4-hydroxy-tetrahydrodipicolinate synthase (EC 4.3.3.7). Genes: dapA (SAMN02745977_01421, A0A1H8H2N3)
  L-aspartate 4-semialdehyde + pyruvate = (2S,4S)-4-hydroxy-2,3,4,5-tetrahydrodipicolinate + H2O + H(+) [RHEA:34171]
Step 4 of 4: 4-hydroxy-tetrahydrodipicolinate reductase (EC 1.17.1.8). Genes: dapB (SAMN02745977_02426, A0A1H8KQI3)
  (S)-2,3,4,5-tetrahydrodipicolinate + NADP(+) + H2O = (2S,4S)-4-hydroxy-2,3,4,5-tetrahydrodipicolinate + NADPH + H(+) [RHEA:35331]
  (S)-2,3,4,5-tetrahydrodipicolinate + NAD(+) + H2O = (2S,4S)-4-hydroxy-2,3,4,5-tetrahydrodipicolinate + NADH + H(+) [RHEA:35323]

Sub-pathway: DL-2,6-diaminopimelate from (S)-tetrahydrodipicolinate
Step 1 of 1: diaminopimelate dehydrogenase (EC 1.4.1.16). Genes: SAMN02745977_01360 (A0A1H8GWN8)
  meso-2,6-diaminopimelate + NADP(+) + H2O = (S)-2-amino-6-oxoheptanedioate + NH4(+) + NADPH + H(+) [RHEA:13561]

Sub-pathway: LL-2,6-diaminopimelate from (S)-tetrahydrodipicolinate (succinylase route)
Step 1 of 3: 2,3,4,5-tetrahydropyridine-2,6-dicarboxylate N-succinyltransferase (EC 2.3.1.117). Genes: dapD (SAMN02745977_01225, A0A1H8FXF5)
  (S)-2,3,4,5-tetrahydrodipicolinate + succinyl-CoA + H2O = (S)-2-succinylamino-6-oxoheptanedioate + CoA [RHEA:17325]
Step 3 of 3: succinyl-diaminopimelate desuccinylase (EC 3.5.1.18). Genes: dapE (SAMN02745977_01226, A0A1H8FY50)
  N-succinyl-(2S,6S)-2,6-diaminopimelate + H2O = (2S,6S)-2,6-diaminopimelate + succinate [RHEA:22608]

Sub-pathway: DL-2,6-diaminopimelate from LL-2,6-diaminopimelate
Step 1 of 1: diaminopimelate epimerase (EC 5.1.1.7). Genes: dapF (SAMN02745977_02003, A0A1H8JAJ6)
  (2S,6S)-2,6-diaminopimelate = meso-2,6-diaminopimelate [RHEA:15393]

Sub-pathway: L-lysine from DL-2,6-diaminopimelate
Step 1 of 1: diaminopimelate decarboxylase (EC 4.1.1.20). Genes: lysA (SAMN02745977_00316, A0A1H8DGE5)
  meso-2,6-diaminopimelate + H(+) = L-lysine + CO2 [RHEA:15101]

Pathway: L-lysine biosynthesis via DAP pathway (amino-acid biosynthesis) in Allobrachymonas denitrificans DSM 15123.
